RNA biosynthesis > organelle machinery > RNA polymerase activities > plastid-encoded RNA polymerase (PEP) complex > essential co-factor components > component PAP10/TrxZ
Dioscorea dumetorum, MapMan bin assignment (PLAZA 5.0)

Identifier: 15.6.1.2.2.10
Parent bin: RNA biosynthesis > organelle machinery > RNA polymerase activities > plastid-encoded RNA polymerase (PEP) complex > essential co-factor components

Genes assigned to this bin (2):
- DDU309G0004
- DDU314G0268
